Purine synthesis in Proteus vulgaris MGYG HGUT 02516
Subsystem of AGORA2 Proteus vulgaris MGYG HGUT 02516, a genome-scale metabolic model of Proteus vulgaris MGYG HGUT 02516, version 2.01. It holds 10 reactions and 12 genes.
Reactions are grouped by the subsystem they have in other AGORA2 strains.

1. adenylsuccinate lyase, EC 4.3.2.2
   N6-(1,2-Dicarboxyethyl)-AMP <=> AMP + Fumarate  (cytoplasm)
   Genes: Proteus_vulgaris_MGYG_HGUT_02516__.RAST.CDS.1426 or Proteus_vulgaris_MGYG_HGUT_02516__.RAST.CDS.1134 or Proteus_vulgaris_MGYG_HGUT_02516__.RAST.CDS.2904

2. adenylosuccinate lyase, EC 4.3.2.2
   (S)-2-[5-Amino-1-(5-phospho-D-ribosyl)imidazole-4-carboxamido]succinate <=> 5-Amino-1-(5-Phospho-D-ribosyl)imidazole-4-carboxamide + Fumarate  (cytoplasm)
   Genes: Proteus_vulgaris_MGYG_HGUT_02516__.RAST.CDS.2904 or Proteus_vulgaris_MGYG_HGUT_02516__.RAST.CDS.1134 or Proteus_vulgaris_MGYG_HGUT_02516__.RAST.CDS.1426

3. phosphoribosylglycinamide formyltransferase, irreversible, EC 2.1.2.2
   10-Formyltetrahydrofolate + N1-(5-Phospho-D-ribosyl)glycinamide => N2-Formyl-N1-(5-phospho-D-ribosyl)glycinamide + H+ + 5,6,7,8-Tetrahydrofolate  (cytoplasm)
   Genes: Proteus_vulgaris_MGYG_HGUT_02516__.RAST.CDS.427

4. Phosphoribosylformylglycinamidine Synthase, EC 6.3.5.3
   ATP + N2-Formyl-N1-(5-phospho-D-ribosyl)glycinamide + L-glutamine + H2O => ADP + 2-(Formamido)-N1-(5-phospho-D-ribosyl)acetamidine + L-glutamate + H+ + phosphate  (cytoplasm)
   Genes: Proteus_vulgaris_MGYG_HGUT_02516__.RAST.CDS.1529 and unknown gene and Proteus_vulgaris_MGYG_HGUT_02516__.RAST.CDS.1529

5. phosphoribosylaminoimidazole synthase, EC 6.3.3.1
   ATP + 2-(Formamido)-N1-(5-phospho-D-ribosyl)acetamidine => ADP + 5-amino-1-(5-phospho-D-ribosyl)imidazole + 2 H+ + phosphate  (cytoplasm)
   Genes: Proteus_vulgaris_MGYG_HGUT_02516__.RAST.CDS.428

6. Phosphoribosylaminoimidazole carboxylase, EC 4.1.1.21
   5-amino-1-(5-phospho-D-ribosyl)imidazole + ATP + Bicarbonate => 5-amino-1-(5-phospho-D-ribosyl)imidazole-4-carboxylate + ADP + H+ + phosphate  (cytoplasm)
   Genes: Proteus_vulgaris_MGYG_HGUT_02516__.RAST.CDS.1785 and Proteus_vulgaris_MGYG_HGUT_02516__.RAST.CDS.1784

7. phosphoribosylaminoimidazolesuccinocarboxamide synthase, EC 6.3.2.6
   5-amino-1-(5-phospho-D-ribosyl)imidazole-4-carboxylate + L-aspartate + ATP => (S)-2-[5-Amino-1-(5-phospho-D-ribosyl)imidazole-4-carboxamido]succinate + ADP + H+ + phosphate  (cytoplasm)
   Genes: Proteus_vulgaris_MGYG_HGUT_02516__.RAST.CDS.442

8. GAR transformylase-T, EC 2.1.2.-
   ATP + Formate + N1-(5-Phospho-D-ribosyl)glycinamide => ADP + N2-Formyl-N1-(5-phospho-D-ribosyl)glycinamide + H+ + phosphate  (cytoplasm)
   Genes: Proteus_vulgaris_MGYG_HGUT_02516__.RAST.CDS.1811

9. Glutamine Phosphoribosyldiphosphate Amidotransferase, EC 2.4.2.14
   L-glutamine + H2O + 5-Phospho-alpha-D-ribose 1-diphosphate => L-glutamate + Diphosphate + 5-Phospho-beta-D-ribosylamine  (cytoplasm)
   Genes: Proteus_vulgaris_MGYG_HGUT_02516__.RAST.CDS.137

10. Insosine Kinase, EC 2.7.1.73
   ATP + Inosine => ADP + H+ + IMP  (cytoplasm)
   Genes: Proteus_vulgaris_MGYG_HGUT_02516__.RAST.CDS.1804

Genes: Proteus_vulgaris_MGYG_HGUT_02516__.RAST.CDS.1426, Proteus_vulgaris_MGYG_HGUT_02516__.RAST.CDS.1134, Proteus_vulgaris_MGYG_HGUT_02516__.RAST.CDS.2904, Proteus_vulgaris_MGYG_HGUT_02516__.RAST.CDS.1785, Proteus_vulgaris_MGYG_HGUT_02516__.RAST.CDS.1784, Proteus_vulgaris_MGYG_HGUT_02516__.RAST.CDS.427, Proteus_vulgaris_MGYG_HGUT_02516__.RAST.CDS.1811, Proteus_vulgaris_MGYG_HGUT_02516__.RAST.CDS.137, Proteus_vulgaris_MGYG_HGUT_02516__.RAST.CDS.1804, Proteus_vulgaris_MGYG_HGUT_02516__.RAST.CDS.428, Proteus_vulgaris_MGYG_HGUT_02516__.RAST.CDS.442, Proteus_vulgaris_MGYG_HGUT_02516__.RAST.CDS.1529